Organism: Pelecanoides urinatrix. Proteins placed by automatic annotation (unreviewed entries).

Sub-pathway: 7,8-dihydroneopterin triphosphate from GTP
Step 1 of 1: GTP cyclohydrolase I (EC 3.5.4.16). Genes: Gch1 (PELURI_R14350, A0A7L3CIH8)
  GTP + H2O = 7,8-dihydroneopterin 3'-triphosphate + formate + H(+) [RHEA:17473]

Pathway: 7,8-dihydroneopterin triphosphate biosynthesis (cofactor biosynthesis) in Pelecanoides urinatrix.
